5-methoxycarbonylmethyl-2-thiouridine-tRNA biosynthesis in Rasamsonia emersonii CBS 393.64

Class: tRNA modification. Proteins placed by automatic annotation (unreviewed entries).

Member: tRNA carboxymethyluridine synthase (EC 2.3.1.311). Genes: T310_4090 (A0A0F4YVP1)
  uridine(34) in tRNA + acetyl-CoA + S-adenosyl-L-methionine + H2O = 5-(carboxymethyl)uridine(34) in tRNA + 5'-deoxyadenosine + L-methionine + CoA + 2 H(+) [RHEA:61020]
Other members. Genes: T310_9306 (A0A0F4YG28), T310_7957 (A0A0F4YIZ4), NCS2 (T310_5910, A0A0F4YQG0), T310_5516 (A0A0F4YQT3), NCS6 (T310_4337, A0A0F4YTS6), T310_2066 (A0A0F4Z062), T310_0678 (A0A0F4Z4M2), T310_0568 (A0A0F4Z4Y3)
